EMBL GEMs Altererythrobacter dongtanensis KCTC 22672: Anaplerotic Reactions
Organism: Altererythrobacter dongtanensis KCTC 22672
7 reactions and 8 genes.
The model file names no subsystems; reactions are grouped by the subsystem or pathway that their identifiers have in BiGG, VMH, KEGG or MetaCyc, so a group may be only a fragment of its pathway.

1. Isocitrate lyase (ICL), EC 4.1.3.1
   Isocitrate → Glyoxylate + Succinate  (cytosol)
   Genes: WP_067679430.1

2. Malate synthase (MALS), EC 2.3.3.9
   Acetyl-CoA + Glyoxylate + H2O → CoA + H+ + L-Malate  (cytosol)
   Genes: WP_067678680.1

3. Malic enzyme (NADP) (ME2), EC 1.1.1.40
   L-Malate + NADP+ → CO2 + NADPH + Pyruvate  (cytosol)
   Genes: WP_067675137.1

4. Inorganic diphosphatase (PPA), EC 3.6.1.1
   H2O + Diphosphate → H+ + 2 Phosphate  (cytosol)
   Genes: WP_067675110.1 or WP_067677329.1 or WP_067680520.1

5. Inorganic triphosphatase (PPA2), EC 3.6.1.25
   H2O + Inorganic triphosphate → H+ + Phosphate + Diphosphate  (cytosol)
   Genes: WP_067677329.1 or WP_067680520.1

6. Phosphoenolpyruvate carboxylase (PPC), EC 4.1.1.31
   CO2 + H2O + Phosphoenolpyruvate → H+ + Oxaloacetate + Phosphate  (cytosol)
   Genes: WP_067676975.1

7. Phosphoenolpyruvate carboxykinase (PPCK), EC 4.1.1.49
   ATP + Oxaloacetate → ADP + CO2 + Phosphoenolpyruvate  (cytosol)
   Genes: WP_067678213.1

Genes: WP_067679430.1, WP_067678680.1, WP_067675137.1, WP_067675110.1, WP_067677329.1, WP_067680520.1, WP_067676975.1, WP_067678213.1